Organism: Desulfomarina profundi. Proteins placed by automatic annotation (unreviewed entries).

Other members. Genes: efp2 (DGMP_00900, A0A8D5FD83)

Pathway: polypeptide chain elongation (protein biosynthesis) in Desulfomarina profundi.
